1192864.20 (emmamglass/ProbioticsAndWomensHealth): Glycerophospholipid metabolism
Organism: Leptospira mayottensis 200901116
23 reactions and 21 genes.
The model file names no subsystems; reactions are grouped by the subsystem or pathway that their identifiers have in BiGG, VMH, KEGG or MetaCyc, so a group may be only a fragment of its pathway.
Gene identifiers with a prefix, such as dal:Dalk_2094, appear to be sequence matches in KEGG and can belong to other species.

1. L-2-Lysophosphatidylethanolamine aldehydohydrolase (rxn02450_c), EC 3.1.1.5
   L-1-Lysophosphatidylethanolamine + H2O <=> Carboxylic acid + H+ + Glycerophosphoethanolamine  (cytosol)
   Genes: dal:Dalk_2094

2. 1-Acyl-sn-glycero-3-phosphoethanolamine aldehydohydrolase (rxn06375_c), EC 3.1.1.5
   L-2-Lysophosphatidylethanolamine + H2O <=> Carboxylic acid + H+ + Glycerophosphoethanolamine  (cytosol)
   Genes: dal:Dalk_2094

3. 2-Lysophosphatidylcholine Acylhydrolase (rxn15666_c), EC 3.1.1.5
   2-Lysolecithin + H2O <=> Carboxylic acid + H+ + Glycerophosphocholine  (cytosol)
   Genes: dal:Dalk_2094

4. Sn-Glycero-3-Phosphocholine Glycerophosphohydrolase (rxn33398_c), EC 3.1.4.2, 3.1.4.46
   Glycerophosphocholine + H2O => Choline + H+ + Glycerol-3-phosphate  (cytosol)
   Genes: lmay:DPV73_03050 or lmay:DPV73_07085 or tmr:Tmar_1404

5. 1.1.1.8-RXN (rxn37873_c), EC 1.1.1.94
   Glycerol-3-phosphate + NAD <=> Glycerone-phosphate + NADH + H+  (cytosol)
   Genes: lmay:DPV73_03170 or thig:FE785_09965 or faa:HMPREF0389_00730

6. Glycerol-3-Phosphate Dehydrogenase (Nad(P)+)-(Nadp) (rxn31786_c), EC 1.1.1.94
   NADP + Glycerol-3-phosphate <=> NADPH + H+ + Glycerone-phosphate  (cytosol)
   Genes: lmay:DPV73_03170 or thig:FE785_09965 or faa:HMPREF0389_00730

7. RXN-6841 (rxn28327_c), EC 1.1.5.3, 1.1.99.5
   FAD + Glycerol-3-phosphate <=> Glycerone-phosphate + FADH2  (cytosol)
   Genes: lmay:DPV73_14075 or lmay:DPV73_14245

8. CDPdiacylglycerol:sn-glycerol-3-phosphate 3-phosphatidyltransferase (rxn06045_c), EC 2.7.8.5
   Glycerol-3-phosphate + CDP-diacylglycerol <=> CMP + H+ + Phosphatidylglycerophosphate  (cytosol)
   Genes: lmay:DPV73_13145

9. Phosphatidylglycerophosphate phosphohydrolase (rxn06080_c), EC 3.1.3.27
   Phosphatidylglycerophosphate + H2O <=> Phosphatidylglycerol + Phosphate  (cytosol)
   Genes: scl:sce9262

10. Cdp-Diacylglycerol:Phosphatidylglycerol 3-Phosphatidyltransferase (rxn06081_c), EC 2.7.8.-
   CDP-diacylglycerol + Phosphatidylglycerol <=> Cardiolipin + CMP + H+  (cytosol)
   Genes: lmay:DPV73_17340

11. cardiolipin synthase (rxn07267_c), EC 2.7.8.-
   2 Phosphatidylglycerol <=> Glycerol + Cardiolipin  (cytosol)
   Genes: anc:GBB76_17500

12. CTP:sn-glycerol-3-phosphate cytidylyltransferase (rxn00621_c), EC 2.7.7.39
   CTP + Glycerol-3-phosphate <=> PPi + CDPglycerol  (cytosol)

13. Phosphatidylcholine phosphatidohydrolase (rxn05963_c), EC 3.1.4.4
   H2O + Lecithin <=> H+ + Choline + 1,2-diacyl-sn-glycerol 3-phosphate  (cytosol)
   Genes: sat:SYN_00794 or fsi:Flexsi_0525

14. CTP:phosphatidate cytidyltransferase (rxn06043_c), EC 2.7.7.41
   1,2-diacyl-sn-glycerol 3-phosphate + CTP <=> PPi + CDP-diacylglycerol  (cytosol)
   Genes: lmay:DPV73_10625

15. Phosphatidylethanolamine phosphatidohydrolase (rxn06086_c), EC 3.1.4.4
   H2O + Phosphatidylethanolamine <=> H+ + Aminoethanol + 1,2-diacyl-sn-glycerol 3-phosphate  (cytosol)
   Genes: sat:SYN_00794 or fsi:Flexsi_0525

16. CTP:1,2-diacyl-sn-glycerol 3-phosphotransferase (rxn16789_c), EC 2.7.1.174
   CTP + 1,2-Diacyl-sn-glycerol <=> H+ + CDP + 1,2-diacyl-sn-glycerol 3-phosphate  (cytosol)
   Genes: bsto:C0V70_02780

17. 2-Acyl-sn-glycero-3-phosphocholine acylhydrolase (rxn15365_c), EC 3.1.1.5
   3-Lysolecithin + H2O <=> H+ + Glycerophosphocholine + Fatty acid  (cytosol)
   Genes: dal:Dalk_2094

18. Glycerophosphodiester phosphodiesterase (Glycerophosphoethanolamine) (rxn29959_c), EC 3.1.4.2, 3.1.4.46
   Glycerophosphoethanolamine + H2O => Aminoethanol + H+ + Glycerol-3-phosphate  (cytosol)
   Genes: lmay:DPV73_03050 or lmay:DPV73_07085 or tmr:Tmar_1404

19. Phsophatidyl-L-serine carboxy-lyase (rxn06090_c), EC 4.1.1.65
   H+ + ps_BS <=> CO2 + Phosphatidylethanolamine  (cytosol)
   Genes: tth:TT_C0815 or lmay:DPV73_12325

20. S-Adenosyl-L-methionine:phosphatidylethanolamine N-methyltransferase (rxn06091_c), EC 2.1.1.17
   Phosphatidylethanolamine + S-Adenosyl-L-methionine <=> Phosphatidyl-N-methylethanolamine + S-Adenosyl-homocysteine + H+  (cytosol)
   Genes: pdu:PDUR_18840 or afi:Acife_0980

21. S-Adenosyl-L-Methionine:Phosphatidyl-N-Dimethylethanolamine N-Methyltransferase (rxn32753_c), EC 2.1.1.71
   Phosphatidyl-N-dimethylethanolamine + S-Adenosyl-L-methionine <=> Lecithin + S-Adenosyl-homocysteine + H+  (cytosol)
   Genes: pdu:PDUR_18840 or afi:Acife_0980

22. Phosphatidyl-N-Methylethanolamine N-Methyltransferase (rxn33063_c), EC 2.1.1.71
   S-Adenosyl-L-methionine + Phosphatidyl-N-methylethanolamine <=> S-Adenosyl-homocysteine + H+ + Phosphatidyl-N-dimethylethanolamine  (cytosol)
   Genes: pdu:PDUR_18840 or afi:Acife_0980

23. Cdpethanolamine:1,2-Diacylglycerol Ethanolaminephosphotransferase (rxn39322_c)
   CDPethanolamine + 1,2-Diacyl-sn-glycerol <=> CMP + H+ + Phosphatidylethanolamine  (cytosol)